Organism: Lotus japonicus
Source: MapMan bin assignment (MapMan store resource 543)

Genes assigned to this bin (3):
- lotjagi1g1v0357400
- lotjagi4g1v0102200
- lotjagi5g1v0029400

MapMan bin: Cell wall organisation > cellulose > cellulose synthase complex (CSC) > microtubule-dependent CSC insertion > matrix polysaccharide-trafficking kinesin (FRA)
Identifier: 21.1.1.4.4
Parent bin: Cell wall organisation > cellulose > cellulose synthase complex (CSC) > microtubule-dependent CSC insertion
